Organism: Triticum aestivum
Source: MapMan bin assignment (PLAZA 5.0) (part 3 of 4)

EC_2 transferases, continued:
LOC123116353, LOC123116354, LOC123116363, LOC123116474, LOC123116485, LOC123116573, LOC123116577, LOC123116578, LOC123116579, LOC123116622, LOC123116714, LOC123116724, LOC123116725, LOC123116726, LOC123116727, LOC123116728, LOC123116729, LOC123116731, LOC123116792, LOC123116806, LOC123116810, LOC123116816, LOC123116835, LOC123116958, LOC123116975,
LOC123116976, LOC123116980, LOC123116993, LOC123116995, LOC123116996, LOC123117001, LOC123117004, LOC123117153, LOC123117154, LOC123117188, LOC123117266, LOC123117303, LOC123117315, LOC123117326, LOC123117354, LOC123117355, LOC123117390, LOC123117644, LOC123117657, LOC123117674, LOC123117696, LOC123117818, LOC123117819, LOC123117890, LOC123117908,
LOC123119009, LOC123119063, LOC123119175, LOC123119280, LOC123119298, LOC123119428, LOC123119429, LOC123119480, LOC123119537, LOC123119552, LOC123120080, LOC123120089, LOC123120171, LOC123120225, LOC123120264, LOC123120278, LOC123120283, LOC123120301, LOC123120313, LOC123120350, LOC123120447, LOC123120524, LOC123120525, LOC123120684, LOC123121257,
LOC123121267, LOC123121268, LOC123121286, LOC123121321, LOC123121352, LOC123121457, LOC123121462, LOC123121490, LOC123121518, LOC123121612, LOC123121720, LOC123121822, LOC123121853, LOC123122016, LOC123122017, LOC123122209, LOC123122290, LOC123122420, LOC123122443, LOC123122791, LOC123122817, LOC123122882, LOC123122883, LOC123122885, LOC123122886,
LOC123122889, LOC123122899, LOC123122921, LOC123123160, LOC123123166, LOC123123223, LOC123123384, LOC123123396, LOC123123546, LOC123123700, LOC123123739, LOC123123740, LOC123123741, LOC123124190, LOC123124281, LOC123124331, LOC123124332, LOC123124333, LOC123124419, LOC123124440, LOC123124487, LOC123124609, LOC123124708, LOC123124713, LOC123124720,
LOC123124805, LOC123124850, LOC123124915, LOC123124960, LOC123124971, LOC123124983, LOC123124984, LOC123125073, LOC123125089, LOC123125146, LOC123125180, LOC123125183, LOC123125184, LOC123125221, LOC123125298, LOC123125307, LOC123125308, LOC123125309, LOC123125311, LOC123125312, LOC123125386, LOC123125445, LOC123125446, LOC123125467, LOC123125553,
LOC123125567, LOC123125568, LOC123125569, LOC123125785, LOC123125829, LOC123125841, LOC123125918, LOC123125976, LOC123125977, LOC123126100, LOC123126118, LOC123126129, LOC123126145, LOC123126190, LOC123126207, LOC123126208, LOC123126213, LOC123126270, LOC123126297, LOC123126298, LOC123126306, LOC123126338, LOC123126509, LOC123127220, LOC123127339,
LOC123127545, LOC123127885, LOC123127919, LOC123128067, LOC123128108, LOC123128171, LOC123128250, LOC123128323, LOC123128324, LOC123128464, LOC123128539, LOC123128570, LOC123128571, LOC123128621, LOC123128684, LOC123128724, LOC123128890, LOC123128946, LOC123128948, LOC123128949, LOC123128976, LOC123129041, LOC123129062, LOC123129141, LOC123129174,
LOC123129195, LOC123129298, LOC123129338, LOC123129371, LOC123129493, LOC123129510, LOC123129638, LOC123129769, LOC123129883, LOC123129884, LOC123129923, LOC123129943, LOC123129951, LOC123130123, LOC123130124, LOC123130125, LOC123130139, LOC123130156, LOC123130157, LOC123130267, LOC123130399, LOC123130554, LOC123130646, LOC123130659, LOC123130662,
LOC123130678, LOC123130756, LOC123130801, LOC123130828, LOC123130844, LOC123130857, LOC123130913, LOC123131011, LOC123131012, LOC123131014, LOC123131046, LOC123131090, LOC123131182, LOC123131195, LOC123131391, LOC123131548, LOC123131624, LOC123131625, LOC123131637, LOC123131727, LOC123131728, LOC123131900, LOC123131950, LOC123132013, LOC123132137,
LOC123132230, LOC123132270, LOC123132271, LOC123132273, LOC123132297, LOC123132531, LOC123132629, LOC123132639, LOC123133045, LOC123133046, LOC123133047, LOC123133048, LOC123133160, LOC123133195, LOC123133371, LOC123133414, LOC123133415, LOC123133418, LOC123133480, LOC123133527, LOC123133613, LOC123133618, LOC123133619, LOC123133647, LOC123133762,
LOC123133865, LOC123133929, LOC123134067, LOC123134089, LOC123134185, LOC123134217, LOC123134261, LOC123134357, LOC123134501, LOC123134557, LOC123134574, LOC123134576, LOC123134659, LOC123134694, LOC123134697, LOC123134733, LOC123134736, LOC123134841, LOC123134896, LOC123135006, LOC123135033, LOC123135034, LOC123135035, LOC123135036, LOC123135207,
LOC123135212, LOC123135247, LOC123135258, LOC123135342, LOC123135376, LOC123135412, LOC123135413, LOC123135448, LOC123135579, LOC123135584, LOC123135693, LOC123135699, LOC123135757, LOC123135758, LOC123135775, LOC123135850, LOC123136001, LOC123136271, LOC123136316, LOC123136318, LOC123136319, LOC123136387, LOC123136604, LOC123136646, LOC123136820,
LOC123137024, LOC123137025, LOC123137158, LOC123137243, LOC123137749, LOC123137857, LOC123137896, LOC123137959, LOC123137978, LOC123138083, LOC123138136, LOC123138171, LOC123138294, LOC123138338, LOC123138339, LOC123138440, LOC123138568, LOC123138606, LOC123138621, LOC123138636, LOC123138642, LOC123138739, LOC123138786, LOC123138946, LOC123138973,
LOC123139014, LOC123139052, LOC123139301, LOC123139562, LOC123139654, LOC123139678, LOC123139844, LOC123139851, LOC123139908, LOC123139941, LOC123140018, LOC123140093, LOC123140099, LOC123140122, LOC123140157, LOC123140184, LOC123140640, LOC123140727, LOC123140728, LOC123140755, LOC123140786, LOC123140835, LOC123140966, LOC123141142, LOC123141148,
LOC123141183, LOC123141194, LOC123141207, LOC123141218, LOC123141230, LOC123141247, LOC123141273, LOC123141315, LOC123141395, LOC123141493, LOC123141496, LOC123141505, LOC123141506, LOC123141553, LOC123141612, LOC123141654, LOC123141752, LOC123141840, LOC123141854, LOC123141871, LOC123141887, LOC123141916, LOC123141943, LOC123141947, LOC123141997,
LOC123142161, LOC123142663, LOC123142677, LOC123142895, LOC123142987, LOC123142988, LOC123143010, LOC123143045, LOC123143104, LOC123143148, LOC123143150, LOC123143151, LOC123143465, LOC123143485, LOC123143658, LOC123143693, LOC123143776, LOC123143830, LOC123143832, LOC123143833, LOC123143893, LOC123144116, LOC123144163, LOC123144300, LOC123144411,
LOC123144427, LOC123144662, LOC123144668, LOC123144976, LOC123145005, LOC123145161, LOC123145198, LOC123145257, LOC123145268, LOC123145349, LOC123145428, LOC123145429, LOC123145584, LOC123145585, LOC123145688, LOC123145689, LOC123145783, LOC123145787, LOC123145789, LOC123145814, LOC123145852, LOC123145958, LOC123146039, LOC123146106, LOC123146108,
LOC123146140, LOC123146214, LOC123146280, LOC123146357, LOC123146417, LOC123146969, LOC123146996, LOC123147001, LOC123147269, LOC123147273, LOC123147310, LOC123147368, LOC123147400, LOC123147408, LOC123147577, LOC123147701, LOC123147745, LOC123147748, LOC123147783, LOC123147805, LOC123147887, LOC123147905, LOC123147912, LOC123148016, LOC123148088,
LOC123148089, LOC123148101, LOC123148113, LOC123148116, LOC123148447, LOC123148449, LOC123148462, LOC123148576, LOC123148727, LOC123148734, LOC123148736, LOC123148737, LOC123148738, LOC123148741, LOC123148743, LOC123148789, LOC123148800, LOC123148806, LOC123148851, LOC123148892, LOC123148971, LOC123148974, LOC123149030, LOC123149042, LOC123149067,
LOC123149196, LOC123149282, LOC123149321, LOC123149340, LOC123149490, LOC123149563, LOC123149611, LOC123149687, LOC123149694, LOC123149714, LOC123149743, LOC123149774, LOC123149870, LOC123149907, LOC123149913, LOC123149942, LOC123149996, LOC123150130, LOC123150145, LOC123150192, LOC123150345, LOC123150355, LOC123150378, LOC123150451, LOC123150565,
LOC123150588, LOC123150624, LOC123150625, LOC123150662, LOC123150954, LOC123150968, LOC123151115, LOC123151198, LOC123151199, LOC123151239, LOC123151289, LOC123151402, LOC123151412, LOC123151462, LOC123151495, LOC123151523, LOC123151583, LOC123151654, LOC123151732, LOC123151810, LOC123151899, LOC123151925, LOC123151926, LOC123151982, LOC123152056,
LOC123152096, LOC123152097, LOC123152107, LOC123152119, LOC123152153, LOC123152197, LOC123152332, LOC123152449, LOC123152514, LOC123152608, LOC123152626, LOC123152651, LOC123152690, LOC123152714, LOC123152740, LOC123152751, LOC123152803, LOC123152823, LOC123152951, LOC123152958, LOC123153030, LOC123153062, LOC123153351, LOC123153362, LOC123153374,
LOC123153400, LOC123153464, LOC123153468, LOC123153589, LOC123153600, LOC123153606, LOC123153666, LOC123154041, LOC123154152, LOC123154179, LOC123154212, LOC123154276, LOC123154302, LOC123154304, LOC123154338, LOC123154339, LOC123154401, LOC123154402, LOC123154409, LOC123154433, LOC123154493, LOC123154551, LOC123154557, LOC123154584, LOC123154601,
LOC123154635, LOC123154665, LOC123154708, LOC123154778, LOC123154880, LOC123154932, LOC123154986, LOC123155496, LOC123155644, LOC123155970, LOC123156150, LOC123156176, LOC123156193, LOC123156277, LOC123156361, LOC123156385, LOC123156434, LOC123156749, LOC123157003, LOC123157013, LOC123157020, LOC123157044, LOC123157091, LOC123157240, LOC123157381,
LOC123157384, LOC123157443, LOC123157491, LOC123157706, LOC123157813, LOC123157840, LOC123157866, LOC123158065, LOC123158086, LOC123158148, LOC123158274, LOC123158285, LOC123158286, LOC123158290, LOC123158431, LOC123158545, LOC123158765, LOC123158862, LOC123158976, LOC123159009, LOC123159133, LOC123159159, LOC123159200, LOC123159226, LOC123159244,
LOC123159287, LOC123159288, LOC123159309, LOC123159338, LOC123159466, LOC123159475, LOC123159651, LOC123159655, LOC123159692, LOC123159759, LOC123159807, LOC123159936, LOC123159947, LOC123159953, LOC123159962, LOC123160001, LOC123160005, LOC123160016, LOC123160031, LOC123160047, LOC123160111, LOC123160152, LOC123160168, LOC123160222, LOC123160231,
LOC123160239, LOC123160353, LOC123160382, LOC123160398, LOC123160401, LOC123160412, LOC123160475, LOC123160481, LOC123160494, LOC123160500, LOC123160598, LOC123160654, LOC123160674, LOC123160803, LOC123160816, LOC123160833, LOC123160842, LOC123160878, LOC123161001, LOC123161030, LOC123161070, LOC123161071, LOC123161179, LOC123161205, LOC123161219,
LOC123161240, LOC123161261, LOC123161283, LOC123161399, LOC123161403, LOC123161409, LOC123161446, LOC123161456, LOC123161468, LOC123161482, LOC123161506, LOC123161619, LOC123161792, LOC123161850, LOC123161903, LOC123161927, LOC123161955, LOC123161992, LOC123162122, LOC123162129, LOC123162172, LOC123162185, LOC123162205, LOC123162209, LOC123162233,
LOC123162241, LOC123162260, LOC123162299, LOC123162323, LOC123162324, LOC123162355, LOC123162390, LOC123162416, LOC123162461, LOC123162522, LOC123162569, LOC123162613, LOC123162658, LOC123162661, LOC123162705, LOC123162721, LOC123162722, LOC123162724, LOC123162734, LOC123162751, LOC123162802, LOC123162847, LOC123162866, LOC123162881, LOC123162885,
LOC123162927, LOC123162969, LOC123162975, LOC123162979, LOC123162990, LOC123163004, LOC123163016, LOC123163020, LOC123163044, LOC123163051, LOC123163053, LOC123163110, LOC123163143, LOC123163146, LOC123163177, LOC123163183, LOC123163200, LOC123163658, LOC123163688, LOC123163932, LOC123163991, LOC123164022, LOC123164078, LOC123164200, LOC123164296,
LOC123164298, LOC123164299, LOC123164405, LOC123164569, LOC123164646, LOC123164647, LOC123164727, LOC123164789, LOC123164967, LOC123164969, LOC123165169, LOC123165325, LOC123165339, LOC123165411, LOC123165449, LOC123165520, LOC123165587, LOC123165621, LOC123165714, LOC123165729, LOC123165733, LOC123165767, LOC123165769, LOC123165899, LOC123165900,
LOC123165944, LOC123165989, LOC123166024, LOC123166040, LOC123166041, LOC123166055, LOC123166067, LOC123166071, LOC123166075, LOC123166084, LOC123166118, LOC123166134, LOC123166138, LOC123166139, LOC123166259, LOC123166271, LOC123166304, LOC123166321, LOC123166323, LOC123166344, LOC123166418, LOC123166463, LOC123166506, LOC123166540, LOC123166597,
LOC123166605, LOC123166642, LOC123166675, LOC123166697, LOC123166714, LOC123166718, LOC123166728, LOC123166748, LOC123166750, LOC123166755, LOC123166786, LOC123166820, LOC123166841, LOC123166936, LOC123166938, LOC123166947, LOC123166991, LOC123167093, LOC123167098, LOC123167129, LOC123167144, LOC123167157, LOC123167185, LOC123167230, LOC123167276,
LOC123167288, LOC123167335, LOC123167493, LOC123167517, LOC123167546, LOC123167627, LOC123167634, LOC123167656, LOC123167683, LOC123167783, LOC123167809, LOC123167869, LOC123167945, LOC123168010, LOC123168053, LOC123168065, LOC123168276, LOC123168313, LOC123168392, LOC123168505, LOC123168533, LOC123168541, LOC123168564, LOC123168604, LOC123168624,
LOC123168669, LOC123168679, LOC123168731, LOC123168796, LOC123168939, LOC123168995, LOC123169036, LOC123169083, LOC123169099, LOC123169137, LOC123169226, LOC123169236, LOC123169297, LOC123169299, LOC123169331, LOC123169357, LOC123169430, LOC123169449, LOC123169673, LOC123169750, LOC123169754, LOC123169757, LOC123169841, LOC123169849, LOC123169865,
LOC123169880, LOC123169899, LOC123169926, LOC123169932, LOC123169934, LOC123169979, LOC123169991, LOC123170024, LOC123170055, LOC123170057, LOC123170070, LOC123170073, LOC123170132, LOC123170225, LOC123170248, LOC123170265, LOC123170275, LOC123170298, LOC123170303, LOC123170307, LOC123170393, LOC123170406, LOC123170426, LOC123170432, LOC123170436,
LOC123170438, LOC123170489, LOC123170506, LOC123170803, LOC123170897, LOC123171034, LOC123171193, LOC123171211, LOC123171330, LOC123171362, LOC123171410, LOC123171514, LOC123171523, LOC123172266, LOC123172304, LOC123172316, LOC123172331, LOC123172351, LOC123172352, LOC123172355, LOC123172388, LOC123172389, LOC123172416, LOC123172420, LOC123172433,
LOC123172459, LOC123172564, LOC123172699, LOC123172704, LOC123172705, LOC123172812, LOC123172831, LOC123172877, LOC123172888, LOC123172892, LOC123172901, LOC123172968, LOC123172969, LOC123172977, LOC123172981, LOC123173379, LOC123173395, LOC123173411, LOC123173449, LOC123173855, LOC123173858, LOC123174154, LOC123174270, LOC123174286, LOC123174944,
LOC123174949, LOC123175156, LOC123175191, LOC123175606, LOC123175607, LOC123175612, LOC123175626, LOC123175627, LOC123175704, LOC123175705, LOC123175796, LOC123175951, LOC123175960, LOC123175972, LOC123176002, LOC123176005, LOC123176017, LOC123176171, LOC123176172, LOC123176248, LOC123176253, LOC123176281, LOC123176309, LOC123176313, LOC123176326,
LOC123176386, LOC123176525, LOC123176530, LOC123176536, LOC123176663, LOC123176691, LOC123176764, LOC123176777, LOC123176787, LOC123176791, LOC123176825, LOC123176872, LOC123176892, LOC123176923, LOC123176930, LOC123176932, LOC123177087, LOC123177170, LOC123177176, LOC123177214, LOC123177311, LOC123177386, LOC123177475, LOC123177541, LOC123177566,
LOC123177642, LOC123177925, LOC123177944, LOC123178042, LOC123178043, LOC123178252, LOC123179719, LOC123179738, LOC123179791, LOC123179832, LOC123179848, LOC123179849, LOC123179850, LOC123179853, LOC123179858, LOC123179862, LOC123179863, LOC123179864, LOC123179865, LOC123179880, LOC123179935, LOC123179953, LOC123180091, LOC123180105, LOC123180162,
LOC123180169, LOC123180171, LOC123180181, LOC123180194, LOC123180201, LOC123180285, LOC123180371, LOC123180475, LOC123180522, LOC123180686, LOC123180699, LOC123180700, LOC123180811, LOC123181204, LOC123181281, LOC123181492, LOC123181504, LOC123181690, LOC123181819, LOC123181862, LOC123181913, LOC123181929, LOC123182127, LOC123182200, LOC123182511,
LOC123182512, LOC123182573, LOC123182592, LOC123182629, LOC123182630, LOC123182631, LOC123182632, LOC123182644, LOC123182678, LOC123182688, LOC123182689, LOC123182704, LOC123182706, LOC123182707, LOC123182708, LOC123182709, LOC123182712, LOC123182781, LOC123182907, LOC123182931, LOC123182963, LOC123183002, LOC123183093, LOC123183178, LOC123183290,
LOC123183347, LOC123183771, LOC123184162, LOC123184202, LOC123184206, LOC123184207, LOC123184256, LOC123184258, LOC123184273, LOC123184275, LOC123184303, LOC123184324, LOC123184355, LOC123184358, LOC123184363, LOC123184404, LOC123184441, LOC123184443, LOC123184445, LOC123184446, LOC123184447, LOC123184462, LOC123184477, LOC123184506, LOC123184525,
LOC123184526, LOC123184551, LOC123184559, LOC123184632, LOC123184638, LOC123184766, LOC123184767, LOC123184867, LOC123184868, LOC123184873, LOC123184875, LOC123184957, LOC123184979, LOC123185125, LOC123185173, LOC123185361, LOC123185400, LOC123185483, LOC123185527, LOC123185539, LOC123185594, LOC123185612, LOC123185688, LOC123185689, LOC123185722,
LOC123185731, LOC123185732, LOC123185775, LOC123185923, LOC123185935, LOC123185937, LOC123185960, LOC123185961, LOC123185966, LOC123185998, LOC123186003, LOC123186042, LOC123186106, LOC123186109, LOC123186127, LOC123186150, LOC123186202, LOC123186204, LOC123186209, LOC123186246, LOC123186251, LOC123186285, LOC123186286, LOC123186287, LOC123186301,
LOC123186308, LOC123186409, LOC123186465, LOC123186470, LOC123186559, LOC123186709, LOC123186725, LOC123186750, LOC123186766, LOC123186843, LOC123186846, LOC123186888, LOC123186939, LOC123186971, LOC123186974, LOC123187005, LOC123187006, LOC123187008, LOC123187010, LOC123187131, LOC123187132, LOC123187158, LOC123187164, LOC123187238, LOC123187239,
LOC123187250, LOC123187305, LOC123188088, LOC123188098, LOC123188221, LOC123188236, LOC123188810, LOC123188854, LOC123188966, LOC123189371, LOC123189636, LOC123189692, LOC123189841, LOC123189856, LOC123189858, LOC123189948, LOC123189967, LOC123189977, LOC123190265, LOC123190267, LOC123190307, LOC123190450, LOC123190586, LOC123190590, LOC123190600,
LOC123190670, LOC123190673, LOC123190743, LOC123190752, LOC123190848, LOC123190849, LOC123190898, LOC123190907, LOC123190908, LOC123190973, LOC123191066, LOC123191347, LOC123191358, LOC123191359, LOC123191592, LOC123192009, LOC123192010, LOC543097, LOC543228, LOC543279, LOC606354, LOC606355, LOC606356, LOC780618, TaGTd,
TraesCS1A03G0008100, TraesCS1A03G0008200, TraesCS1A03G0008400, TraesCS1A03G0008500, TraesCS1A03G0008600, TraesCS1A03G0009000, TraesCS1A03G0016500, TraesCS1A03G0030000, TraesCS1A03G0115000, TraesCS1A03G0148700, TraesCS1A03G0222900, TraesCS1A03G0223100, TraesCS1A03G0253800, TraesCS1A03G0288400, TraesCS1A03G0292800, TraesCS1A03G0293500, TraesCS1A03G0346000, TraesCS1A03G0377100, TraesCS1A03G0402300, TraesCS1A03G0720700, TraesCS1A03G0800900, TraesCS1A03G0833300, TraesCS1A03G0849300, TraesCS1A03G0850000, TraesCS1A03G0852300,
TraesCS1A03G0872400, TraesCS1A03G0875900, TraesCS1B03G0003000, TraesCS1B03G0009800, TraesCS1B03G0014700, TraesCS1B03G0016300, TraesCS1B03G0016800, TraesCS1B03G0017600, TraesCS1B03G0018500, TraesCS1B03G0038000, TraesCS1B03G0063700, TraesCS1B03G0063900, TraesCS1B03G0080700, TraesCS1B03G0157400, TraesCS1B03G0191800, TraesCS1B03G0191900, TraesCS1B03G0192000, TraesCS1B03G0272200, TraesCS1B03G0289400, TraesCS1B03G0298300, TraesCS1B03G0325600, TraesCS1B03G0362900, TraesCS1B03G0493600, TraesCS1B03G0493700, TraesCS1B03G0521400,
TraesCS1B03G0693600, TraesCS1B03G0908500, TraesCS1B03G0909000, TraesCS1B03G0955700, TraesCS1B03G0977800, TraesCS1B03G0978100, TraesCS1B03G0981200, TraesCS1B03G1016600, TraesCS1B03G1024500, TraesCS1B03G1116800, TraesCS1B03G1118600, TraesCS1B03G1130200, TraesCS1B03G1131800, TraesCS1B03G1249900, TraesCS1B03G1284200, TraesCS1D03G0107300, TraesCS1D03G0137300, TraesCS1D03G0147100, TraesCS1D03G0169100, TraesCS1D03G0178800, TraesCS1D03G0185800, TraesCS1D03G0236300, TraesCS1D03G0272300, TraesCS1D03G0280900, TraesCS1D03G0371200,
TraesCS1D03G0509700, TraesCS1D03G0587400, TraesCS1D03G0588400, TraesCS1D03G0682100, TraesCS1D03G0748800, TraesCS1D03G0755400, TraesCS1D03G0797700, TraesCS1D03G0802500, TraesCS1D03G0817500, TraesCS1D03G0844000, TraesCS1D03G0851900, TraesCS1D03G0868000, TraesCS1D03G0910700, TraesCS1D03G0976400, TraesCS1D03G1019300, TraesCS2A03G0032900, TraesCS2A03G0033000, TraesCS2A03G0050200, TraesCS2A03G0078500, TraesCS2A03G0096000, TraesCS2A03G0101400, TraesCS2A03G0101500, TraesCS2A03G0109100, TraesCS2A03G0109700, TraesCS2A03G0109800,
TraesCS2A03G0132900, TraesCS2A03G0133900, TraesCS2A03G0134000, TraesCS2A03G0139000, TraesCS2A03G0168600, TraesCS2A03G0259600, TraesCS2A03G0261700, TraesCS2A03G0264000, TraesCS2A03G0372000, TraesCS2A03G0386900, TraesCS2A03G0465300, TraesCS2A03G0634900, TraesCS2A03G0673300, TraesCS2A03G0745700, TraesCS2A03G0879000, TraesCS2A03G0896200, TraesCS2A03G1109600, TraesCS2A03G1128800, TraesCS2A03G1132300, TraesCS2A03G1134900, TraesCS2A03G1148000, TraesCS2A03G1166700, TraesCS2A03G1172600, TraesCS2A03G1181900, TraesCS2A03G1182300,
TraesCS2A03G1218800, TraesCS2A03G1223500, TraesCS2A03G1238600, TraesCS2A03G1301300, TraesCS2A03G1337700, TraesCS2A03G1337900, TraesCS2A03G1343300, TraesCS2A03G1365500, TraesCS2B03G0015100, TraesCS2B03G0034900, TraesCS2B03G0035500, TraesCS2B03G0037600, TraesCS2B03G0042100, TraesCS2B03G0046000, TraesCS2B03G0049600, TraesCS2B03G0058800, TraesCS2B03G0059500, TraesCS2B03G0060000, TraesCS2B03G0060500, TraesCS2B03G0060600, TraesCS2B03G0076900, TraesCS2B03G0084900, TraesCS2B03G0116600, TraesCS2B03G0133300, TraesCS2B03G0133400,
TraesCS2B03G0135700, TraesCS2B03G0141700, TraesCS2B03G0141800, TraesCS2B03G0147200, TraesCS2B03G0154500, TraesCS2B03G0157500, TraesCS2B03G0158900, TraesCS2B03G0182100, TraesCS2B03G0183000, TraesCS2B03G0183900, TraesCS2B03G0184300, TraesCS2B03G0185000, TraesCS2B03G0185200, TraesCS2B03G0201200, TraesCS2B03G0211900, TraesCS2B03G0242800, TraesCS2B03G0249000, TraesCS2B03G0394900, TraesCS2B03G0421800, TraesCS2B03G0428700, TraesCS2B03G0444800, TraesCS2B03G0821900, TraesCS2B03G0936000, TraesCS2B03G1030700, TraesCS2B03G1042400,
TraesCS2B03G1088400, TraesCS2B03G1141500, TraesCS2B03G1194300, TraesCS2B03G1224300, TraesCS2B03G1265200, TraesCS2B03G1272100, TraesCS2B03G1284100, TraesCS2B03G1286900, TraesCS2B03G1323200, TraesCS2B03G1345900, TraesCS2B03G1352100, TraesCS2B03G1387500, TraesCS2B03G1392500, TraesCS2B03G1414300, TraesCS2B03G1421000, TraesCS2B03G1440400, TraesCS2B03G1511500, TraesCS2B03G1511600, TraesCS2B03G1518800, TraesCS2B03G1523300, TraesCS2B03G1537500, TraesCS2B03G1545400, TraesCS2B03G1545500, TraesCS2D03G0002600, TraesCS2D03G0010400,
TraesCS2D03G0011900, TraesCS2D03G0038900, TraesCS2D03G0053500, TraesCS2D03G0069000, TraesCS2D03G0082800, TraesCS2D03G0104400, TraesCS2D03G0105900, TraesCS2D03G0106700, TraesCS2D03G0130400, TraesCS2D03G0132300, TraesCS2D03G0132400, TraesCS2D03G0176300, TraesCS2D03G0253300, TraesCS2D03G0260800, TraesCS2D03G0262000, TraesCS2D03G0272200, TraesCS2D03G0319800, TraesCS2D03G0346000, TraesCS2D03G0470500, TraesCS2D03G0470700, TraesCS2D03G0472600, TraesCS2D03G0687600, TraesCS2D03G0689000, TraesCS2D03G0789600, TraesCS2D03G0823000,
TraesCS2D03G0868700, TraesCS2D03G0966700, TraesCS2D03G1062000, TraesCS2D03G1062300, TraesCS2D03G1121200, TraesCS2D03G1121500, TraesCS2D03G1134700, TraesCS2D03G1134800, TraesCS2D03G1175600, TraesCS2D03G1183100, TraesCS2D03G1213500, TraesCS2D03G1239200, TraesCS2D03G1322500, TraesCS2D03G1324400, TraesCS2D03G1327000, TraesCS2D03G1327100, TraesCS3A03G0027300, TraesCS3A03G0030500, TraesCS3A03G0032900, TraesCS3A03G0038300, TraesCS3A03G0044400, TraesCS3A03G0047400, TraesCS3A03G0069100, TraesCS3A03G0069400, TraesCS3A03G0069700,
TraesCS3A03G0100000, TraesCS3A03G0114000, TraesCS3A03G0135900, TraesCS3A03G0162700, TraesCS3A03G0176200, TraesCS3A03G0194800, TraesCS3A03G0275600, TraesCS3A03G0276200, TraesCS3A03G0291100, TraesCS3A03G0565800, TraesCS3A03G0618700, TraesCS3A03G0658200, TraesCS3A03G0703200, TraesCS3A03G0704900, TraesCS3A03G0726700, TraesCS3A03G0754100, TraesCS3A03G0765200, TraesCS3A03G0796100, TraesCS3A03G0855100, TraesCS3A03G0912800, TraesCS3A03G0915200, TraesCS3A03G0942100, TraesCS3A03G0961100, TraesCS3A03G0998300, TraesCS3A03G1020200,
TraesCS3A03G1063800, TraesCS3A03G1146600, TraesCS3A03G1150300, TraesCS3A03G1153400, TraesCS3A03G1159300, TraesCS3A03G1192600, TraesCS3A03G1198200, TraesCS3A03G1228700, TraesCS3A03G1232600, TraesCS3A03G1234600, TraesCS3A03G1251500, TraesCS3A03G1251600, TraesCS3B03G0001500, TraesCS3B03G0011100, TraesCS3B03G0018900, TraesCS3B03G0021000, TraesCS3B03G0047800, TraesCS3B03G0048000, TraesCS3B03G0059900, TraesCS3B03G0074800, TraesCS3B03G0081000, TraesCS3B03G0099400, TraesCS3B03G0126100, TraesCS3B03G0128000, TraesCS3B03G0128100,
TraesCS3B03G0130400, TraesCS3B03G0131000, TraesCS3B03G0131500, TraesCS3B03G0132000, TraesCS3B03G0132300, TraesCS3B03G0149900, TraesCS3B03G0167000, TraesCS3B03G0167400, TraesCS3B03G0167700, TraesCS3B03G0206100, TraesCS3B03G0252700, TraesCS3B03G0343000, TraesCS3B03G0343400, TraesCS3B03G0345100, TraesCS3B03G0418100, TraesCS3B03G0420200, TraesCS3B03G0654800, TraesCS3B03G0742600, TraesCS3B03G0761400, TraesCS3B03G0804900, TraesCS3B03G0833300, TraesCS3B03G0850000, TraesCS3B03G0879100, TraesCS3B03G0925200, TraesCS3B03G0925600,
TraesCS3B03G0973500, TraesCS3B03G1038600, TraesCS3B03G1148700, TraesCS3B03G1194600, TraesCS3B03G1201500, TraesCS3B03G1213600, TraesCS3B03G1215200, TraesCS3B03G1275000, TraesCS3B03G1275200, TraesCS3B03G1290800, TraesCS3B03G1329400, TraesCS3B03G1330900, TraesCS3B03G1337200, TraesCS3B03G1364900, TraesCS3B03G1370800, TraesCS3B03G1383200, TraesCS3B03G1402500, TraesCS3B03G1435300, TraesCS3B03G1435400, TraesCS3B03G1435700, TraesCS3B03G1470700, TraesCS3B03G1495600, TraesCS3B03G1495800, TraesCS3D03G0025900, TraesCS3D03G0026700,
TraesCS3D03G0039500, TraesCS3D03G0047500, TraesCS3D03G0072700, TraesCS3D03G0084300, TraesCS3D03G0085300, TraesCS3D03G0085700, TraesCS3D03G0086000, TraesCS3D03G0086200, TraesCS3D03G0086800, TraesCS3D03G0115000, TraesCS3D03G0123600, TraesCS3D03G0124000, TraesCS3D03G0142700, TraesCS3D03G0146000, TraesCS3D03G0186100, TraesCS3D03G0208300, TraesCS3D03G0265200, TraesCS3D03G0278800, TraesCS3D03G0323500, TraesCS3D03G0332000, TraesCS3D03G0332200, TraesCS3D03G0332300, TraesCS3D03G0549100, TraesCS3D03G0634400, TraesCS3D03G0644000,
TraesCS3D03G0670700, TraesCS3D03G0679800, TraesCS3D03G0768500, TraesCS3D03G0872700, TraesCS3D03G0965800, TraesCS3D03G0968900, TraesCS3D03G1021400, TraesCS3D03G1065600, TraesCS3D03G1071200, TraesCS3D03G1071600, TraesCS3D03G1165700, TraesCS3D03G1167000, TraesCS4A03G0004300, TraesCS4A03G0048000, TraesCS4A03G0105700, TraesCS4A03G0474000, TraesCS4A03G0695200, TraesCS4A03G0725500, TraesCS4A03G0731500, TraesCS4A03G0735700, TraesCS4A03G0778900, TraesCS4A03G0811800, TraesCS4A03G0845500, TraesCS4A03G0861800, TraesCS4A03G0882500

MapMan bin: Enzyme classification
Identifier: 50
Child terms with annotated genes: Enzyme classification > EC_1 oxidoreductases (2187); Enzyme classification > EC_2 transferases (3370); Enzyme classification > EC_3 hydrolases (875); Enzyme classification > EC_4 lyases (122); Enzyme classification > EC_5 isomerases (37); Enzyme classification > EC_6 ligases (22)
